Organism: Glycine max
Source: MapMan bin assignment (MapMan store resource 533)

Transceptor (3):
- LOC100800913 (protein NRT1/ PTR FAMILY 6.3)
- LOC100813789 (protein NRT1/ PTR FAMILY 6.3)
- LOC100819392 (protein NRT1/ PTR FAMILY 6.3)

Signalling factor (3):
BZIP80, LOC100815888, BZIP22

Transcriptional repressor (4):
LOC100789537, LOC100796683, LOC100799501, LOC100819750

Signalling network (8):
- LOC100786118 (protein NLP6)
- LOC100797708 (protein NLP7)
- LOC100785821 (protein NLP6)
- LOC100779935 (calcium-dependent protein kinase 10)
- LOC100800559 (calcium-dependent protein kinase 10)
- LOC100809838 (calcium-dependent protein kinase 10)
- LOC100780901 (protein NLP6)
- LOC100800664 (calcium-dependent protein kinase 10)

Transporter (6):
- glyma.12g078900
- LOC100782969 (high affinity nitrate transporter 2.4)
- LOC100787888 (high affinity nitrate transporter 2.5)
- LOC100803196 (high affinity nitrate transporter 2.5)
- LOC100807710 (high affinity nitrate transporter 2.4)
- NRT2 (NRT2 protein)

Regulatory factor (2):
LOC100802333, LOC100794996

MapMan bin: Nutrient uptake > nitrogen assimilation > nitrate uptake system
Identifier: 25.1.2
Parent bin: Nutrient uptake > nitrogen assimilation
Child terms with annotated genes: Nutrient uptake > nitrogen assimilation > nitrate uptake system > nitrate transceptor (NRT1.1) (3); Nutrient uptake > nitrogen assimilation > nitrate uptake system > signalling factor (NRG2) (3); Nutrient uptake > nitrogen assimilation > nitrate uptake system > transcriptional repressor (NIGT) (4); Nutrient uptake > nitrogen assimilation > nitrate uptake system > nitrate-CPK-NLP signalling network (8); Nutrient uptake > nitrogen assimilation > nitrate uptake system > nitrate transporter (NRT2) (6); Nutrient uptake > nitrogen assimilation > nitrate uptake system > regulatory factor (NRT3) (2)
